L-methionine biosynthesis via de novo pathway in Streptomyces genisteinicus

Class: Amino-acid biosynthesis. Proteins placed by automatic annotation (unreviewed entries).

Sub-pathway: L-homoserine from L-aspartate
Step 1 of 3: aspartate kinase (EC 2.7.2.4). Genes: IAG43_16750 (A0A7H0HV29)
  L-aspartate + ATP = 4-phospho-L-aspartate + ADP [RHEA:23776]
Step 2 of 3: aspartate-semialdehyde dehydrogenase (EC 1.2.1.11). Genes: asd (IAG43_10485, A0A7H0HS05), IAG43_16755 (A0A7H0HV30)
  L-aspartate 4-semialdehyde + phosphate + NADP(+) = 4-phospho-L-aspartate + NADPH + H(+) [RHEA:24284]
Step 3 of 3: homoserine dehydrogenase (EC 1.1.1.3). Genes: IAG43_21830 (A0A7H0HXN5)
  L-homoserine + NAD(+) = L-aspartate 4-semialdehyde + NADH + H(+) [RHEA:15757]
  L-homoserine + NADP(+) = L-aspartate 4-semialdehyde + NADPH + H(+) [RHEA:15761]

Sub-pathway: L-methionine from L-homocysteine (MetE route)
Step 1 of 1: 5-methyltetrahydropteroyltriglutamate--homocysteine S-methyltransferase (EC 2.1.1.14). Genes: metE (IAG43_24440, A0A7H0HZ07)
  5-methyltetrahydropteroyltri-L-glutamate + L-homocysteine = tetrahydropteroyltri-L-glutamate + L-methionine [RHEA:21196]

Sub-pathway: L-methionine from L-homocysteine (MetH route)
Step 1 of 1: methionine synthase (EC 2.1.1.13). Genes: metH (IAG43_05635, A0A7H0HPK3)
  (6S)-5-methyl-5,6,7,8-tetrahydrofolate + L-homocysteine = (6S)-5,6,7,8-tetrahydrofolate + L-methionine [RHEA:11172]
